Pathway: Folate transport and metabolism - Paracoccus pantotrophus
KEGG pathway ppan04981
Organism: Paracoccus pantotrophus (Prokaryotes > Bacteria > Alphaproteobacteria > Paracoccus)
Derived from the reference map by orthology, which does not show that the pathway is active here.
Class: Organismal Systems > Digestive system

## Genes
- bmt (ESD82_04200): betaine--homocysteine S-methyltransferase [K00548; EC 2.1.1.13]
- metH (ESD82_13980): methionine synthase [K00548; EC 2.1.1.13]
- ESD82_06925: serine hydroxymethyltransferase [K00600; EC 2.1.2.1]
- ESD82_09535: 5-formyltetrahydrofolate cyclo-ligase [K01934; EC 6.3.3.2]
- ESD82_16550: 5-formyltetrahydrofolate cyclo-ligase [K01934; EC 6.3.3.2]
